Peptidoglycan biosynthesis in Solimicrobium silvestre

Class: Cell wall biogenesis. Proteins placed by automatic annotation (unreviewed entries).

Member: D-alanine--D-alanine ligase (EC 6.3.2.4). Genes: ddl (S2091_0397, A0A2S9H5E7)
  2 D-alanine + ATP = D-alanyl-D-alanine + ADP + phosphate + H(+) [RHEA:11224]
Member: UDP-N-acetylmuramate dehydrogenase (EC 1.3.1.98). Genes: murB (S2091_3360, A0A2S9GWE3)
  UDP-N-acetyl-alpha-D-muramate + NADP(+) = UDP-N-acetyl-3-O-(1-carboxyvinyl)-alpha-D-glucosamine + NADPH + H(+) [RHEA:12248]
Member: glutamate racemase (EC 5.1.1.3). Genes: murI (S2091_4637, A0A2S9GSF8)
  L-glutamate = D-glutamate [RHEA:12813]
Member: UDP-N-acetylmuramoyl-L-alanine--D-glutamate ligase (EC 6.3.2.9). Genes: murD (S2091_0401, A0A2S9H5P9)
  UDP-N-acetyl-alpha-D-muramoyl-L-alanine + D-glutamate + ATP = UDP-N-acetyl-alpha-D-muramoyl-L-alanyl-D-glutamate + ADP + phosphate + H(+) [RHEA:16429]
Member: UDP-N-acetylglucosamine 1-carboxyvinyltransferase (EC 2.5.1.7). Genes: murA (S2091_1182, A0A2S9H207)
  phosphoenolpyruvate + UDP-N-acetyl-alpha-D-glucosamine = UDP-N-acetyl-3-O-(1-carboxyvinyl)-alpha-D-glucosamine + phosphate [RHEA:18681]
Member: UDP-N-acetylmuramate--L-alanine ligase (EC 6.3.2.8). Genes: murC (S2091_0398, A0A2S9H5J9)
  UDP-N-acetyl-alpha-D-muramate + L-alanine + ATP = UDP-N-acetyl-alpha-D-muramoyl-L-alanine + ADP + phosphate + H(+) [RHEA:23372]
Member: UDP-N-acetylmuramoyl-L-alanyl-D-glutamate--2,6-diaminopimelate ligase (EC 6.3.2.13). Genes: murE (S2091_0404, A0A2S9H5E5)
  UDP-N-acetyl-alpha-D-muramoyl-L-alanyl-D-glutamate + meso-2,6-diaminopimelate + ATP = UDP-N-acetyl-alpha-D-muramoyl-L-alanyl-gamma-D-glutamyl-meso-2,6-diaminopimelate + ADP + phosphate + H(+) [RHEA:23676]
Member: peptidoglycan glycosyltransferase (EC 2.4.99.28). Genes: mtgA (S2091_3896, A0A2S9GUG7), mrdB (S2091_2004, A0A2S9H070), S2091_1459 (A0A2S9H1M0), S2091_0640 (A0A2S9H3T9), S2091_0780 (A0A2S9H475), S2091_0779 (A0A2S9H4H3), ftsW (S2091_0400, A0A2S9H5E0)
  [GlcNAc-(1->4)-Mur2Ac(oyl-L-Ala-gamma-D-Glu-L-Lys-D-Ala-D-Ala)](n)-di-trans,octa-cis-undecaprenyl diphosphate + beta-D-GlcNAc-(1->4)-Mur2Ac(oyl-L-Ala-gamma-D-Glu-L-Lys-D-Ala-D-Ala)-di-trans,octa-cis-undecaprenyl diphosphate = [GlcNAc-(1->4)-Mur2Ac(oyl-L-Ala-gamma-D-Glu-L-Lys-D-Ala-D-Ala)](n+1)-di-trans,octa-cis-undecaprenyl diphosphate + di-trans,octa-cis-undecaprenyl diphosphate + H(+) [RHEA:23708]
Member: UDP-N-acetylmuramoyl-tripeptide--D-alanyl-D-alanine ligase (EC 6.3.2.10). Genes: murF (S2091_0403, A0A2S9H5H0)
  D-alanyl-D-alanine + UDP-N-acetyl-alpha-D-muramoyl-L-alanyl-gamma-D-glutamyl-meso-2,6-diaminopimelate + ATP = UDP-N-acetyl-alpha-D-muramoyl-L-alanyl-gamma-D-glutamyl-meso-2,6-diaminopimeloyl-D-alanyl-D-alanine + ADP + phosphate + H(+) [RHEA:28374]
Member: phospho-N-acetylmuramoyl-pentapeptide-transferase (EC 2.7.8.13). Genes: mraY (S2091_0402, A0A2S9H5F9)
  UDP-N-acetyl-alpha-D-muramoyl-L-alanyl-gamma-D-glutamyl-meso-2,6-diaminopimeloyl-D-alanyl-D-alanine + di-trans,octa-cis-undecaprenyl phosphate = di-trans,octa-cis-undecaprenyl diphospho-N-acetyl-alpha-D-muramoyl-L-alanyl-D-glutamyl-meso-2,6-diaminopimeloyl-D-alanyl-D-alanine + UMP [RHEA:28386]
Member: undecaprenyldiphospho-muramoylpentapeptide beta-N-acetylglucosaminyltransferase (EC 2.4.1.227). Genes: murG (S2091_0399, A0A2S9H5E2)
  di-trans,octa-cis-undecaprenyl diphospho-N-acetyl-alpha-D-muramoyl-L-alanyl-D-glutamyl-meso-2,6-diaminopimeloyl-D-alanyl-D-alanine + UDP-N-acetyl-alpha-D-glucosamine = di-trans,octa-cis-undecaprenyl diphospho-[N-acetyl-alpha-D-glucosaminyl-(1->4)]-N-acetyl-alpha-D-muramoyl-L-alanyl-D-glutamyl-meso-2,6-diaminopimeloyl-D-alanyl-D-alanine + UDP + H(+) [RHEA:31227]
Other members. Genes: S2091_3444 (A0A2S9GW16), mrdA (S2091_2005, A0A2S9GZX5), S2091_2031 (A0A2S9H016), murJ (S2091_0088, A0A2S9H4M2), ftsI (S2091_0405, A0A2S9H5E4)
